Glycerolipid metabolism - Xanthomonas hyacinthi
KEGG pathway xhy00561
Organism: Xanthomonas hyacinthi (Prokaryotes > Bacteria > other Gammaproteobacteria > Xanthomonas)
The steps and any description are KEGG's general ones. This genome's genes are matched to them by orthology.
Only part of this genome's gene assignments is listed here.
Class: Metabolism > Lipid metabolism

Reactions:
sn-Glycerol 3-phosphate => 1-Acyl-sn-glycerol 3-phosphate. sn-Glycerol 3-phosphate + Acyl-CoA <=> 1-Acyl-sn-glycerol 3-phosphate + CoA (R00851, EC 2.3.1.15). Catalysed by glycerol-3-phosphate O-acyltransferase: plsB (FZ025_10265).
1,2-Diacyl-sn-glycerol => Triacylglycerol. Triacylglycerol + CoA <=> 1,2-Diacyl-sn-glycerol + Acyl-CoA (R02251, EC 2.3.1.20). Catalysed by wax synthase / diacylglycerol O-acyltransferase: FZ025_16875.
Glycerol => sn-Glycerol 3-phosphate. ATP + Glycerol <=> ADP + sn-Glycerol 3-phosphate (R00847, EC 2.7.1.30). Catalysed by glycerol kinase: glpK (FZ025_08575).
D-Glyceraldehyde <=> D-Glycerate. D-Glyceraldehyde + NAD+ + H2O <=> D-Glycerate + NADH + H+ (R01752, EC 1.2.1.3). Catalysed by aldehyde dehydrogenase (NAD+): FZ025_17480.
D-Glycerate => 2-Phospho-D-glycerate. D-Glycerate + ATP <=> 2-Phospho-D-glycerate + ADP (R08572, EC 2.7.1.165). Catalysed by glycerate 2-kinase: FZ025_07680.
